EMBL GEMs Photobacterium jeanii R 40508: Methylglyoxal Metabolism
Organism: Photobacterium jeanii R 40508
3 reactions and 4 genes.
The model file names no subsystems; reactions are grouped by the subsystem or pathway that their identifiers have in BiGG, VMH, KEGG or MetaCyc, so a group may be only a fragment of its pathway.

reaction | equation | compartment | EC | gene rule | PMID
Methylglyoxal synthase | Dihydroxyacetone phosphate => Methylglyoxal + Phosphate | cytosol | 4.2.3.3 | WP_068332213.1 (can also be spontaneous) | -
Lactoylglutathione lyase | Reduced glutathione + Methylglyoxal => (R)-S-Lactoylglutathione | cytosol | 4.4.1.5 | WP_068332028.1 | -
Hydroxyacylglutathione hydrolase | H2O + (R)-S-Lactoylglutathione => Reduced glutathione + H+ + D-Lactate | cytosol | 3.1.2.6 | WP_068328401.1 or WP_068330099.1 | -

Genes: WP_068328401.1, WP_068330099.1, WP_068332028.1, WP_068332213.1